# Protein biosynthesis > organellar translation machinery > mitochondrial ribosome biogenesis > small ribosomal subunit proteome > component *(uS5m)

Organism: Solanum tuberosum
Source: MapMan bin assignment (Mercator4 v7, UniTato)

Genes assigned to this bin (1):
- Soltu.DM.11G003930

Identifier: 17.6.1.3.4
Parent bin: Protein biosynthesis > organellar translation machinery > mitochondrial ribosome biogenesis > small ribosomal subunit proteome
